Organism: Zea mays CML247
Source: MaizeGDB_E2P2_CML247 E2P2 pathway table (computationally predicted pathway/genome database)

Reaction steps:
1. ATP + L-aspartate + L-glutamine + H2O => AMP + diphosphate + L-asparagine + L-glutamate + H+ (EC 6.3.5.4)
   enzyme: asparagine synthase (glutamine-hydrolyzing), encoded by Zm00023ab005780, Zm00023ab014300, Zm00023ab014420, Zm00023ab030620, Zm00023ab033820, Zm00023ab035060, Zm00023ab037400, Zm00023ab037410, Zm00023ab040640, Zm00023ab100500, Zm00023ab167500, Zm00023ab259290, Zm00023ab259300, Zm00023ab306350, Zm00023ab360610, Zm00023ab360620, Zm00023ab391150, Zm00023ab392830, Zm00023ab392840, Zm00023ab407850, Zm00023ab417690

Genes (21): Zm00023ab005780, Zm00023ab014300, Zm00023ab014420, Zm00023ab030620, Zm00023ab033820, Zm00023ab035060, Zm00023ab037400, Zm00023ab037410, Zm00023ab040640, Zm00023ab100500, Zm00023ab167500, Zm00023ab259290, Zm00023ab259300, Zm00023ab306350, Zm00023ab360610, Zm00023ab360620, Zm00023ab391150, Zm00023ab392830, Zm00023ab392840, Zm00023ab407850, Zm00023ab417690

This is the pathway L-asparagine biosynthesis I

Identifier: ASPARAGINE-BIOSYNTHESIS
Pathway class: L-asparagine Biosynthesis
Linked pathways: L-aspartate -> L-aspartate biosynthesis
Evidence in the reference record: experimental

Summary (from the reference record of this pathway):
In addition to be a building block for protein synthesis, asparagine, along with glutamate, glutamine, and aspartate are used to transport nitrogen through out the plant, and they represent 70% total free amino acids in Arabidopsis. Nitrogen is first assimilated from the soil into glutamine and glutamate via glutamine synthetase and glutamate synthase, and later into aspartate and asparagine via aspartate aminotransferase and asparagine synthetase. There are six genes in Arabidopsis that encode aspartate aminotransferase, two for the cytosolic isoform (ASP2 and ASP4), two (ASP5 and AtAAT) for the chloroplast, one (ASP1) for mitochondrial, and one (ASP3) for peroxisomal. ASP2 encodes the major cytosolic isoform. It is responsible for synthesizing the bulk of aspartate in the light, which supplies the precursor for asparagine synthesis in the dark[PMID 12068109]. The chloroplast, mitochondrial and peroxisomal isoforms, along with malate dehydrogenase, are predicted to be involved in shuttling reducing powers (NADH) between subcellular compartments via the malate-aspartate shuttle[PMID 16623902]. There are three genes in Arabidopsis encoding asparagine synthetase. ASN1 and ASN2 are the predominantly expressed genes, and they are mainly detected in the shoots. ASN1 is indicated to be involved in asparagine synthesis in the dark, for nitrogen storage and transport. ASN2 is predicted to be involved in asparagine synthesis in the light, for protein biosynthesis, or for ammonia detoxification under ammonia rich conditions[PMID 9881155].
